One subsystem of KBase model GCF_001889105.1, a genome-scale metabolic model of Sinorhizobium americanum: 3 reactions and 3 genes.
The model file names no subsystems; reactions are grouped by the subsystem or pathway that their identifiers have in BiGG, VMH, KEGG or MetaCyc, so a group may be only a fragment of its pathway.

1. ATP:acetate phosphotransferase, EC 2.7.2.1, 2.7.2.15
   ATP + Acetate <=> ADP + Acetylphosphate  (cytosol)
   Genes: SAMCFNEI73_RS11090
   KEGG R00315

2. acetyl-CoA:phosphate acetyltransferase, EC 2.3.1.8
   Phosphate + Acetyl-CoA <=> CoA + Acetylphosphate  (cytosol)
   Genes: SAMCFNEI73_RS11085
   KEGG R00230

3. Taurine, 2-oxoglutarate:O2 oxidoreductase (sulfite-forming), EC 1.14.11.17
   O2 + 2-Oxoglutarate + Taurine => CO2 + Succinate + Sulfite + Aminoacetaldehyde  (cytosol)
   Genes: SAMCFNEI73_RS20355
   KEGG R05320

Genes: SAMCFNEI73_RS11090, SAMCFNEI73_RS11085, SAMCFNEI73_RS20355

Subsystem: Taurine and hypotaurine metabolism